AGORA2 Rhodococcus equi 103S: Others
Organism: Rhodococcus equi 103S
3 reactions and 5 genes.

1. NADH:asparagusate oxidoreductase
   Asparagusate + H+ + NADH ⇌ 3-Mercapto-2-mercaptomethylpropanoate + NAD+  (cytosol)
   Genes: WP_013415715.1

2. triphosphoribosyl-dephospho-CoA synthase
   ATP + Dephospho-CoA + H+ ⇌ Adenine + 2-(5-triphosphoribosyl)-3-dephospho-CoA  (cytosol)
   Genes: REQ_RS16790 or WP_013416800.1 or REQ_RS10595

3. Peptide-methionine thioredoxin-disulfide S-oxidoreductase
   H2O + Peptide-L-methionine + Oxidized thioredoxin ⇌ Peptide-L-methionine (R)-S-oxide + Reduced thioredoxin  (cytosol)
   Genes: REQ_RS10090

Genes: WP_013415715.1, REQ_RS16790, WP_013416800.1, REQ_RS10595, REQ_RS10090